Htra4
Organism: Mus musculus (translated from human by orthology)
Evidence: text mining, prediction, high-throughput screens or automatic expansion of pathway diagrams; not curated as such by hand
Identifier: A2RT60
Protein name: Serine protease HTRA4

Text-mined or predicted regulation:
Transcription factors without a cited paper, each regulates transcription of Htra4: Ctcf [PAZAR, DoRothEA confidence D]